Organism: Flavobacterium cheniae. Proteins placed by automatic annotation (unreviewed entries).

Sub-pathway: (S)-tetrahydrodipicolinate from L-aspartate
Step 1 of 4: aspartate kinase (EC 2.7.2.4). Genes: IP97_01809 (A0A562KFT8)
  L-aspartate + ATP = 4-phospho-L-aspartate + ADP [RHEA:23776]
Step 1 of 4: aspartate kinase (EC 2.7.2.4); homoserine dehydrogenase (EC 1.1.1.3). Genes: IP97_01662 (A0A562KFG9)
  L-aspartate + ATP = 4-phospho-L-aspartate + ADP [RHEA:23776]
  L-homoserine + NAD(+) = L-aspartate 4-semialdehyde + NADH + H(+) [RHEA:15757]
  L-homoserine + NADP(+) = L-aspartate 4-semialdehyde + NADPH + H(+) [RHEA:15761]
Step 2 of 4: aspartate-semialdehyde dehydrogenase (EC 1.2.1.11). Genes: asd (IP97_02412, A0A562KAB0)
  L-aspartate 4-semialdehyde + phosphate + NADP(+) = 4-phospho-L-aspartate + NADPH + H(+) [RHEA:24284]
Step 3 of 4: 4-hydroxy-tetrahydrodipicolinate synthase (EC 4.3.3.7). Genes: dapA (IP97_01284, A0A562KJQ4)
  L-aspartate 4-semialdehyde + pyruvate = (2S,4S)-4-hydroxy-2,3,4,5-tetrahydrodipicolinate + H2O + H(+) [RHEA:34171]
Step 4 of 4: 4-hydroxy-tetrahydrodipicolinate reductase (EC 1.17.1.8). Genes: dapB (IP97_02046, A0A562KDN9)
  (S)-2,3,4,5-tetrahydrodipicolinate + NADP(+) + H2O = (2S,4S)-4-hydroxy-2,3,4,5-tetrahydrodipicolinate + NADPH + H(+) [RHEA:35331]
  (S)-2,3,4,5-tetrahydrodipicolinate + NAD(+) + H2O = (2S,4S)-4-hydroxy-2,3,4,5-tetrahydrodipicolinate + NADH + H(+) [RHEA:35323]

Sub-pathway: DL-2,6-diaminopimelate from LL-2,6-diaminopimelate
Step 1 of 1: diaminopimelate epimerase (EC 5.1.1.7). Genes: dapF (IP97_02065, A0A562KDT1)
  (2S,6S)-2,6-diaminopimelate = meso-2,6-diaminopimelate [RHEA:15393]

Sub-pathway: L-lysine from DL-2,6-diaminopimelate
Step 1 of 1: diaminopimelate decarboxylase (EC 4.1.1.20). Genes: lysA (IP97_01301, A0A562KK65)
  meso-2,6-diaminopimelate + H(+) = L-lysine + CO2 [RHEA:15101]

Pathway: L-lysine biosynthesis via DAP pathway (amino-acid biosynthesis) in Flavobacterium cheniae.
